EMBL GEMs Fibrobacter intestinalis ATCC 43854: Energy Metabolism
Organism: Fibrobacter intestinalis ATCC 43854
3 reactions and 2 genes.
The model file names no subsystems; reactions are grouped by the subsystem or pathway that their identifiers have in BiGG, VMH, KEGG or MetaCyc, so a group may be only a fragment of its pathway.

1. Quinon:iron(III) oxidoreductase (FERIRDe)
   2 Fe3+ [extracellular space] + Ubiquinol [cytosol] → 2 Fe2+ [extracellular space] + 2 H+ [extracellular space] + Ubiquinone [cytosol]

2. Ferredoxin NADH linked hydrogenase (HYDFDN)
   3 H+ + NADH + Ferredoxin (reduced form 4:2) → 2 H2 + NAD+ + Ferredoxin (oxidized form 4:2)  (cytosol)

3. NADH dehydrogenase (NADHDH)
   3 H+ [cytosol] + NADH [cytosol] + Ubiquinone [cytosol] → NAD+ [cytosol] + 2 H+ [extracellular space] + Ubiquinol [cytosol]
   Genes: WP_073304798.1 or WP_078775952.1

Genes: WP_073304798.1, WP_078775952.1